EMBL GEMs Flavobacterium urocaniciphilum DSM 27078: Anaplerotic Reactions
Organism: Flavobacterium urocaniciphilum DSM 27078
4 reactions and 5 genes.
The model file names no subsystems; reactions are grouped by the subsystem or pathway that their identifiers have in BiGG, VMH, KEGG or MetaCyc, so a group may be only a fragment of its pathway.

1. Malic enzyme (NADP), EC 1.1.1.40
   L-Malate + NADP+ => CO2 + NADPH + Pyruvate  (cytosol)
   Genes: WP_091469428.1

2. Inorganic diphosphatase, EC 3.6.1.1
   H2O + Diphosphate => H+ + 2 Phosphate  (cytosol)
   Genes: WP_091464680.1 or WP_091467857.1 or WP_091467938.1

3. Inorganic triphosphatase, EC 3.6.1.25
   H2O + Inorganic triphosphate => H+ + Phosphate + Diphosphate  (cytosol)
   Genes: WP_091464680.1 or WP_091467938.1

4. Phosphoenolpyruvate carboxykinase, EC 4.1.1.49
   ATP + Oxaloacetate => ADP + CO2 + Phosphoenolpyruvate  (cytosol)
   Genes: WP_091466907.1